EMBL GEMs Albimonas donghaensis DSM 17890: Pyrimidine catabolism
Organism: Albimonas donghaensis DSM 17890
3 reactions and 2 genes.
The model file names no subsystems; reactions are grouped by the subsystem or pathway that their identifiers have in BiGG, VMH, KEGG or MetaCyc, so a group may be only a fragment of its pathway.

1. Dihydropyrimidinase (5,6-dihydrouracil), EC 3.5.2.2
   5,6-dihydrouracil + H2O -> H+ + N-Carbamoyl-beta-alanine  (cytosol)

2. B-ureidopropionase, EC 3.5.1.6
   2 H+ + H2O + N-Carbamoyl-beta-alanine -> Beta-Alanine + CO2 + Ammonium  (cytosol)
   Genes: BLV24_RS12410

3. Dihydrouracil dehydrogenase (NADP), EC 1.3.1.2
   5,6-dihydrouracil + NADP+ <-> H+ + NADPH + Uracil  (cytosol)
   Genes: preA

Genes: preA, BLV24_RS12410